L-valine degradation in Nocardia fluminea

Class: Amino-acid degradation. Proteins placed by automatic annotation (unreviewed entries).

Member: 3-hydroxyisobutyrate dehydrogenase (EC 1.1.1.31). Genes: ATK86_0527 (A0A2N3WXC2)
  3-hydroxy-2-methylpropanoate + NAD(+) = 2-methyl-3-oxopropanoate + NADH + H(+) [RHEA:17681]
